L-tryptophan biosynthesis in Pycnococcus provasolii

Class: Amino-acid biosynthesis. Proteins placed by automatic annotation (unreviewed entries).

Sub-pathway: L-tryptophan from chorismate
Step 4 of 5: indole-3-glycerol-phosphate synthase (EC 4.1.1.48). Genes: PPROV_000017600 (A0A830H5W9), PPROV_000702700 (A0A830HTM4)
  1-(2-carboxyphenylamino)-1-deoxy-D-ribulose 5-phosphate + H(+) = (1S,2R)-1-C-(indol-3-yl)glycerol 3-phosphate + CO2 + H2O [RHEA:23476]
Step 5 of 5: tryptophan synthase (EC 4.2.1.20). Genes: PPROV_000327200 (A0A830HCP2), PPROV_001071100 (A0A830HY17)
  (1S,2R)-1-C-(indol-3-yl)glycerol 3-phosphate + L-serine = D-glyceraldehyde 3-phosphate + L-tryptophan + H2O [RHEA:10532]

Not placed at a step:
Other members. Genes: PPROV_000672900 (A0A830HSR3)
